# Sevir.2G270300 targets

Organism: Setaria viridis
Source: PlantRegMap
Method: promoter motif matches that lie in conserved elements or pass the FunTFBS conservation filter

Targets with a functional binding site (FunTFBS) (10):
Sevir.1G068700, Sevir.2G225400, Sevir.2G342300, Sevir.3G101200, Sevir.5G030700, Sevir.6G160100, Sevir.8G246100, Sevir.8G257600, Sevir.9G302700, Sevir.9G550300

Targets with a motif in a conserved element (47):
Sevir.1G067400, Sevir.1G201400, Sevir.1G214900, Sevir.1G245000, Sevir.1G286200, Sevir.1G308900, Sevir.1G331600, Sevir.2G158500, Sevir.2G270400, Sevir.2G380000, Sevir.2G420900, Sevir.3G157000, Sevir.3G229100, Sevir.3G280100, Sevir.3G290600, Sevir.4G057400, Sevir.4G068600, Sevir.4G264700, Sevir.5G035900, Sevir.5G048400, Sevir.5G088600, Sevir.5G106500, Sevir.5G183200, Sevir.5G201900, Sevir.5G204400,
Sevir.5G247600, Sevir.5G251600, Sevir.5G315500, Sevir.5G345200, Sevir.5G346300, Sevir.5G372400, Sevir.5G391700, Sevir.5G392700, Sevir.5G467700, Sevir.6G137100, Sevir.6G201900, Sevir.6G230000, Sevir.7G134300, Sevir.7G194800, Sevir.7G221800, Sevir.8G164700, Sevir.9G081600, Sevir.9G123500, Sevir.9G208200, Sevir.9G265900, Sevir.9G464300, Sevir.9G565800
